# Cytoskeleton organisation > microfilament network > actin polymerisation > Arp2/3 actin polymerization initiation complex > component ArpC3

Organism: Malus domestica
Source: MapMan bin assignment (PLAZA 5.0)

Genes assigned to this bin (3):
- MD02G1020300
- MD10G1159100
- MD15G1163100

Identifier: 20.2.2.1.5
Parent bin: Cytoskeleton organisation > microfilament network > actin polymerisation > Arp2/3 actin polymerization initiation complex
